Pathway: Taurine and hypotaurine metabolism - Leifsonia xyli subsp. xyli CTCB07
KEGG pathway lxx00430
Organism: Leifsonia xyli subsp. xyli CTCB07 (Prokaryotes > Bacteria > Actinomycetota > Leifsonia)
Genes are placed on KEGG's reference pathway by orthology. The organism may not use every step.
Class: Metabolism > Metabolism of other amino acids

Phosphate acetyltransferase-acetate kinase pathway, acetyl-CoA => acetate (module M00579, complete in this genome):
1) Acetyl-CoA <=> Acetyl phosphate. Acetyl-CoA + Orthophosphate <=> CoA + Acetyl phosphate (R00230, EC 2.3.1.8). Catalysed by phosphate acetyltransferase: pta (Lxx03410).
2) Acetyl phosphate <=> Acetate. ATP + Acetate <=> ADP + Acetyl phosphate (R00315, EC 2.7.2.1). Catalysed by acetate kinase: ackA (Lxx03420).

Further reactions:
L-Alanine <=> Pyruvate. L-Alanine + NAD+ + H2O <=> Pyruvate + Ammonia + NADH + H+ (R00396, EC 1.4.1.1). Catalysed by alanine dehydrogenase: ald (Lxx12100).

Modules complete in this genome:
Phosphate acetyltransferase-acetate kinase pathway, acetyl-CoA => acetate (M00579)
